Pathway: Other types of O-glycan biosynthesis - Drosophila pseudoobscura
KEGG pathway dpo00514
Organism: Drosophila pseudoobscura (Eukaryotes > Animals > Insects > Diptera)
Projected from a reference pathway through KEGG orthologs, so not all of it need apply to this organism.
Class: Metabolism > Glycan biosynthesis and metabolism

O-linked glycosylation is the attachment of monosaccharides to the hydroxyl groups of amino acids, mostly serine and threonine, and is found in eukaryotes, archaea and bacteria. O-glycans exhibit diverse types of modifications where the innermost monosaccharide is N-acetylgalactosamine (map00512), mannose in mammals (map00515), and others (this map) including N-acetylglucosamine, fucose, glucose, galactose, mannose in yeast and arabinose in plants.

Reactions
* UDP-alpha-D-galactose + Procollagen 5-hydroxy-L-lysine <=> UDP + 5-(D-Galactosyloxy)-L-lysine-procollagen (R03380, EC 2.4.1.50). Catalysed by collagen beta-1,O-galactosyltransferase: 4818107.
* UDP-N-acetyl-D-galactosamine + [Protein]-L-serine <=> UDP + Tn antigen (R05907, EC 2.4.1.41). Catalysed by polypeptide N-acetylgalactosaminyltransferase: Pgant3 (4803469), Pgant1 (4804864), Pgant6 (4812047), Pgant7 (4814237), Pgant35A (4816770), Pgant4 (4817245), Pgant5 (4817341), Pgant2 (4817480), 6896836, Pgant9 (6899100), 6902973.
* UDP-D-galactose + Tn antigen <=> UDP + Thomsen-Friedenreich antigen (R05908, EC 2.4.1.122). Catalysed by glycoprotein-N-acetylgalactosamine 3-beta-galactosyltransferase: 26532010, tgy (4814702), C1GalTA (4816132), 6900337, 6900615, 6902654, 6902660, 6902661.
* Dolichyl phosphate D-mannose + [Protein]-L-serine <=> Dolichyl phosphate + G13027 (R07620, EC 2.4.1.109). Catalysed by dolichyl-phosphate-mannose-protein mannosyltransferase: rt (4813592), tw (4815847).
* UDP-D-xylose + G13051 <=> UDP + G03532 (R09290, EC 2.4.2.42). Catalysed by UDP-D-xylose:beta-D-glucoside alpha-1,3-D-xylosyltransferase: shams (6904087).
* GDP-L-fucose + [Protein]-L-serine <=> GDP + G13052 (R09295, EC 2.4.1.221). Catalysed by peptide-O-fucosyltransferase: O-fut1 (4803653), O-fut2 (4815662).
* UDP-N-acetyl-D-glucosamine + G13052 <=> UDP + G13053 (R09296, EC 2.4.1.222). Catalysed by fringe: fng (4813082).
* UDP-N-acetyl-D-glucosamine + [Protein]-L-serine <=> UDP + G12573 (R09304, EC 2.4.1.255). Catalysed by EGF domain-specific O-GlcNAc transferase: Eogt (4816648).
* UDP-D-glucose + [Protein]-L-serine <=> UDP + G13051 (R09315, EC 2.4.1.376). Catalysed by EGF-domain serine glucosyl/xylosyltransferase: rumi (4800928), 6896966.
* UDP-D-glucose + G13052 <=> UDP + G10981 (R09316, EC 2.4.1.-). Catalysed by UDP-glucose:O-linked fucose beta-1,3-glucosyltransferase: 4818150.
* UDP-D-glucuronate + Thomsen-Friedenreich antigen <=> UDP + Glucuronylated core 1 glycans (linear) (R12482, EC 2.4.1.135). Catalysed by beta-1,3-glucuronyltransferase P: GlcAT-P (4813756).
* UDP-D-xylose + G03532 <=> UDP + G10913 (R12637, EC 2.4.2.62). Catalysed by xylosyl alpha-1,3-xylosyltransferase: Xxylt (4804298).
